L-histidine degradation into L-glutamate in Sphingomonas populi

Class: Amino-acid degradation. Proteins placed by automatic annotation (unreviewed entries).

Sub-pathway: N-formimidoyl-L-glutamate from L-histidine
Step 1 of 3: histidine ammonia-lyase (EC 4.3.1.3). Genes: hutH (EWE75_08070, A0A4Q6Y6E8)
  L-histidine = trans-urocanate + NH4(+) [RHEA:21232]
Step 2 of 3: urocanate hydratase (EC 4.2.1.49). Genes: hutU (EWE75_08060, A0A4Q6XY03)
  4-imidazolone-5-propanoate = trans-urocanate + H2O [RHEA:13101]
Step 3 of 3: imidazolonepropionase (EC 3.5.2.7). Genes: hutI (EWE75_08075, A0A4V2DDH9)
  4-imidazolone-5-propanoate + H2O = N-formimidoyl-L-glutamate [RHEA:23660]
